One subsystem of 93221.13 (emmamglass/ProbioticsAndWomensHealth), a genome-scale metabolic model of Pandoraea pulmonicola: 29 reactions and 49 genes.
The model file names no subsystems; reactions are grouped by the subsystem or pathway that their identifiers have in BiGG, VMH, KEGG or MetaCyc, so a group may be only a fragment of its pathway.
The model names genes by KEGG entries, such as ppul:RO07_06965. These are probably homologs, not this organism's own genes.

1. Tyrosine Transaminase, EC 2.6.1.1, 2.6.1.5, 2.6.1.57
   L-Tyrosine + 2-Oxoglutarate <=> p-hydroxyphenylpyruvate + L-Glutamate  (cytosol)
   Genes: ppul:RO07_06965 or ppul:RO07_15750 or ppul:RO07_11950 or ppul:RO07_18300 or ppul:RO07_06520 or halu:HUG12_01285 or ppul:RO07_17670

2. 4-Hydroxyphenylpyruvate-Dioxygenase-Rxn.E, EC 1.13.11.27
   O2 + p-hydroxyphenylpyruvate => Homogentisate + CO2  (cytosol)
   Genes: ppul:RO07_11960

3. 5-Enolpyruvoyl-6-Hydroxy-2-Succinylcyclohex-3-Ene-1-Carboxylate Pyruvate-Lyase [(1R,6R)-6-Hydroxy-2-Succinylcyclohexa-2,4-Diene-1-Carboxylate-Forming], EC 4.2.99.20
   2-Succinyl-5-enolpyruvyl-6-hydroxy-3-cyclohexene-1-carboxylate => SHCHC + Pyruvate  (cytosol)
   Genes: cag:Cagg_1168

4. S-Adenosyl-L-Methione:Demethylmenaquinone Methyltransferase, EC 2.1.1.163
   2dmmq7 + S-Adenosyl-L-methionine <=> S-Adenosyl-homocysteine + H+ + mql7  (cytosol)
   Genes: myo:OEM_27860 or gbi:PG2T_00760 or eak:EKH55_3829 or age:AA314_00425 or ppul:RO07_12575

5. R08774, EC 2.1.1.201
   2-Polyprenyl-6-methoxy-1,4-benzoquinone + S-Adenosyl-L-methionine <=> 2-Polyprenyl-3-methyl-6-methoxy-1,4-benzoquinone + S-Adenosyl-homocysteine + H+  (cytosol)
   Genes: myo:OEM_27860 or gbi:PG2T_00760 or eak:EKH55_3829 or age:AA314_00425 or ppul:RO07_12575

6. S-adenosyl-L-methione:demethylmenaquinol methyltransferase, EC 2.1.1.163
   Demethylmenaquinol + S-Adenosyl-L-methionine <=> S-Adenosyl-homocysteine + H+ + Menaquinol  (cytosol)
   Genes: myo:OEM_27860 or gbi:PG2T_00760 or eak:EKH55_3829 or age:AA314_00425 or ppul:RO07_12575

7. R05614, EC 2.1.1.64
   2-Octaprenyl-3-methyl-5-hydroxy-6-methoxy-1,4-benzoquinone + S-Adenosyl-L-methionine <=> Ubiquinone-8 + S-Adenosyl-homocysteine + 3 H+  (cytosol)
   Genes: mhad:B586_06440 or ppul:RO07_17275 or smon:AWR27_14050 or hau:Haur_4270 or maru:FIU81_16230 or abao:BEQ56_10890 or ppul:RO07_21790 or fib:A6C57_14080

8. S-Adenosyl-L-Methionine:3-(All-Trans-Octaprenyl)Benzene-1,2-Diol 2-O-Methyltransferase, EC 2.1.1.222
   2-Octaprenyl-6-hydroxyphenol + S-Adenosyl-L-methionine <=> 2-Octaprenyl-6-methoxyphenol + S-Adenosyl-homocysteine + H+  (cytosol)
   Genes: mhad:B586_06440 or ppul:RO07_17275 or smon:AWR27_14050 or hau:Haur_4270 or maru:FIU81_16230 or abao:BEQ56_10890 or ppul:RO07_21790 or fib:A6C57_14080

9. S-Adenosyl-L-Methionine:3-Polyprenylcatechol 1-O-Methyltransferase;, EC 2.1.1.-, 2.1.1.222
   3-Polyprenylcatechol + S-Adenosyl-L-methionine <=> 2-Polyprenyl-6-methoxyphenol + S-Adenosyl-homocysteine + H+  (cytosol)
   Genes: mhad:B586_06440 or ppul:RO07_17275 or smon:AWR27_14050 or hau:Haur_4270 or maru:FIU81_16230 or abao:BEQ56_10890 or ppul:RO07_21790 or fib:A6C57_14080

10. R08781, EC 2.1.1.114, 2.1.1.64
   2-Polyprenyl-3-methyl-5-hydroxy-6-methoxy-1,4-benzoquinone + S-Adenosyl-L-methionine <=> S-Adenosyl-homocysteine + Q  (cytosol)
   Genes: mhad:B586_06440 or ppul:RO07_17275 or smon:AWR27_14050 or hau:Haur_4270 or maru:FIU81_16230 or abao:BEQ56_10890 or ppul:RO07_21790 or fib:A6C57_14080

11. R08773, EC 1.14.13.-
   O2 + 2-Polyprenyl-6-methoxyphenol <=> 2-Polyprenyl-6-methoxy-1,4-benzoquinone + H2O  (cytosol)
   Genes: ppul:RO07_05185

12. Nadh:Menaquinone Oxidoreductase, EC 1.6.5.2
   mql7 + NADH + H+ <=> Menaquinol + NAD  (cytosol)
   Genes: hni:W911_07250 or dat:HRM2_16600 or ppul:RO07_25585 or ppul:RO07_15475 or esj:SJ05684_b55300 or cnk:EG343_01320 or vam:C4F17_04725 or rsp:RSP_3025 or ppul:RO07_23550

13. peptidyl-glutamate 4-carboxylase (menaquinone-epoxidizing), EC 4.1.1.90
   2,3-Epoxymenaquinone + Gla protein + H2O + H+ <=> Gla protein precursor + O2 + CO2 + Menaquinol  (cytosol)
   Genes: cfus:CYFUS_007648

14. Peptidyl-Glutamate 4-Carboxylase (2-Methyl-3-Phytyl-1,4-Naphthoquinone-Epoxidizing), EC 4.1.1.90
   Vitamin K1 oxide + H2O + H+ + Gla protein <=> Phytonadiol + O2 + CO2 + Gla protein precursor  (cytosol)
   Genes: cfus:CYFUS_007648

15. R08775, EC 1.14.13.-
   NADPH + O2 + 2-Polyprenyl-3-methyl-6-methoxy-1,4-benzoquinone <=> 2-Polyprenyl-3-methyl-5-hydroxy-6-methoxy-1,4-benzoquinone + H2O + NADP  (cytosol)
   Genes: ppul:RO07_05655

16. rxn03397_c, EC 2.1.1.201
   2-Octaprenyl-6-methoxy-1,4-benzoquinone + S-Adenosyl-L-methionine => 2-Octaprenyl-3-methyl-6-methoxy-1,4-benzoquinone + S-Adenosyl-homocysteine + H+  (cytosol)
   Genes: myo:OEM_27860 or gbi:PG2T_00760 or eak:EKH55_3829 or age:AA314_00425 or ppul:RO07_12575

17. rxn04674, EC 2.1.1.163
   Demethylphylloquinone + S-Adenosyl-L-methionine => Vitamin K1 + S-Adenosyl-homocysteine + H+  (cytosol)
   Genes: myo:OEM_27860 or gbi:PG2T_00760 or eak:EKH55_3829 or age:AA314_00425 or ppul:RO07_12575

18. 1,4-dihydroxy-2-naphthoyl-CoA hydrolase, EC 3.1.2.28
   1,4-Dihydroxy-2-naphthoyl-CoA + H2O => 1-4-Dihydroxy-2-naphthoate + CoA + H+  (cytosol)
   Genes: nah:F5544_35090 or pcon:B0A89_11740 or mtim:DIR46_14015

19. 4-hydroxy-3-polyprenylbenzoate carboxy-lyase, EC 4.1.1.-
   2-Polyprenylphenol + CO2 <=> H+ + 4-Hydroxy-3-polyprenylbenzoate  (cytosol)
   Genes: ppul:RO07_05945 or ppul:RO07_14580

20. Polyisopentenylpyrolinate:4-hydroxybenzoate nonaprenyltransferase, EC 2.5.1.-, 2.5.1.39
   Polyprenyl diphosphate + 4-Hydroxybenzoate <=> 4-Hydroxy-3-polyprenylbenzoate + PPi + H+  (cytosol)
   Genes: ppul:RO07_03625

21. 4-Hydroxybenzoyl-CoA hydrolase, EC 3.1.2.23
   4-Hydroxybenzoyl-CoA + H2O => CoA + H+ + 4-Hydroxybenzoate  (cytosol)
   Genes: ppul:RO07_24810 or ppul:RO07_00205 or apac:S7S_06315 or ppru:FDP22_11895

22. All-Trans-Octaprenyl-Diphosphate:4-Hydroxybenzoate 3-Octaprenyltransferase, EC 2.5.1.-, 2.5.1.39
   4-Hydroxybenzoate + Farnesylfarnesylgeraniol => 3-Octaprenyl-4-hydroxybenzoate + PPi + H+  (cytosol)
   Genes: ppul:RO07_03625

23. RXN-2562, EC 2.1.1.95
   delta-Tocopherol + S-Adenosyl-L-methionine => beta-Tocopherol + S-Adenosyl-homocysteine + H+  (cytosol)
   Genes: riv:Riv7116_6708

24. S-adenosyl-L-methionine:gamma-tocopherol 5-O-methyltransferase, EC 2.1.1.95
   gamma-Tocopherol + S-Adenosyl-L-methionine => Vitamin E + S-Adenosyl-homocysteine + H+  (cytosol)
   Genes: riv:Riv7116_6708

25. R08588, EC 1.21.-.-
   Dehypoxanthine futalosine => Cyclic de-hypoxanthine futalosine + 2 H+  (cytosol)
   Genes: tts:Ththe16_1102

26. R07501, EC 2.1.1.-, 2.1.1.295
   2-Methyl-6-phytylquinol + S-Adenosyl-L-methionine => 2,3-Dimethyl-5-phytylquinol + S-Adenosyl-homocysteine + H+  (cytosol)
   Genes: tar:TALC_00982

27. rxn03394, EC 1.14.13.-
   2-Octaprenylphenol + NADPH + O2 + H+ => 2-Octaprenyl-6-hydroxyphenol + H2O + NADP  (cytosol)
   Genes: ppul:RO07_05830

28. 2-polyprenylphenol,NADPH:oxygen oxidoreductase (6-hydroxylating)
   NADPH + O2 + H+ + 2-Polyprenylphenol <=> H2O + NADP + 3-Polyprenylcatechol  (cytosol)
   Genes: ppul:RO07_05830

29. chorismate pyruvate-lyase (4-hydroxybenzoate-forming), EC 4.1.3.40
   Chorismate => Pyruvate + 4-Hydroxybenzoate  (cytosol)
   Genes: ppul:RO07_17590

Genes: hni:W911_07250, dat:HRM2_16600, ppul:RO07_25585, ppul:RO07_15475, esj:SJ05684_b55300, cnk:EG343_01320, vam:C4F17_04725, rsp:RSP_3025, ppul:RO07_23550, ppul:RO07_03625, ppul:RO07_06965, ppul:RO07_15750, ppul:RO07_11950, ppul:RO07_18300, ppul:RO07_06520, halu:HUG12_01285, ppul:RO07_17670, cag:Cagg_1168, myo:OEM_27860, gbi:PG2T_00760, eak:EKH55_3829, age:AA314_00425, ppul:RO07_12575, nah:F5544_35090, pcon:B0A89_11740, mtim:DIR46_14015, mhad:B586_06440, ppul:RO07_17275, smon:AWR27_14050, hau:Haur_4270, maru:FIU81_16230, abao:BEQ56_10890, ppul:RO07_21790, fib:A6C57_14080, ppul:RO07_05945, ppul:RO07_14580, ppul:RO07_24810, ppul:RO07_00205, apac:S7S_06315, ppru:FDP22_11895, riv:Riv7116_6708, ppul:RO07_11960, tts:Ththe16_1102, tar:TALC_00982, ppul:RO07_05830, ppul:RO07_05655, cfus:CYFUS_007648, ppul:RO07_17590, ppul:RO07_05185

Subsystem: Ubiquinone and other terpenoid-quinone biosynthesis